Organism: Malus domestica
Source: MapMan bin assignment (PLAZA 5.0)

MATE family (104):
MD00G1039400 MD00G1083400 MD00G1083700 MD00G1134200 MD00G1176800 MD01G1032800 MD01G1066100 MD01G1142500 MD01G1196800 MD01G1206300 MD01G1206400 MD01G1206500 MD01G1206600 MD01G1206700 MD02G1066700 MD02G1311900 MD03G1175500 MD03G1230300 MD04G1067600 MD04G1077400 MD04G1165300 MD04G1173000 MD04G1231300 MD05G1039600 MD05G1056900
MD05G1344300 MD05G1344400 MD05G1344500 MD05G1344900 MD06G1067300 MD06G1067400 MD06G1072600 MD06G1222800 MD07G1010700 MD07G1134500 MD07G1263600 MD07G1263800 MD07G1263900 MD07G1264100 MD07G1277000 MD07G1277100 MD07G1277200 MD07G1277300 MD08G1037600 MD08G1190900 MD08G1191000 MD08G1209800 MD08G1213400 MD08G1213500 MD09G1108500
MD09G1145600 MD09G1258000 MD10G1045100 MD10G1065100 MD10G1087500 MD10G1138300 MD10G1320300 MD11G1148000 MD11G1193400 MD11G1250700 MD11G1251300 MD11G1251400 MD11G1251500 MD12G1014300 MD12G1014600 MD12G1014700 MD12G1105700 MD12G1105800 MD12G1179400 MD12G1186300 MD13G1031700 MD13G1031800 MD13G1031900 MD13G1032000 MD13G1032100
MD13G1102100 MD13G1166100 MD13G1266100 MD13G1266200 MD14G1012300 MD14G1231700 MD14G1231800 MD15G1197200 MD15G1282700 MD15G1378200 MD15G1378400 MD15G1378900 MD15G1379000 MD15G1379100 MD15G1393900 MD16G1033800 MD16G1033900 MD16G1034100 MD16G1034200 MD16G1034300 MD16G1034400 MD16G1101800 MD16G1102700 MD16G1165600 MD16G1204000
MD17G1096400 MD17G1131800 MD17G1132100 MD17G1137500

Lipid-linked oligosaccharide transporter (1):
MD11G1042200

MapMan bin: Solute transport > carrier-mediated transport > MOP superfamily
Identifier: 24.2.4
Parent bin: Solute transport > carrier-mediated transport
Child terms with annotated genes: Solute transport > carrier-mediated transport > MOP superfamily > MATE family (104); Solute transport > carrier-mediated transport > MOP superfamily > lipid-linked oligosaccharide transporter (RFT) (1)
